A KEGG organism pathway
Organism: Candidatus Sulfuricurvum sp. RIFRC-1 (Prokaryotes > Bacteria > Campylobacterota > Sulfuricurvum)
Projected from a reference pathway through KEGG orthologs, so not all of it need apply to this organism.

Genes
- B649_08410: hypothetical protein [K03818; EC 2.3.1.-]
- B649_08360: hypothetical protein [K02851; EC 2.7.8.33, 2.7.8.35]
- B649_02630: hypothetical protein [K11936; EC 2.4.1.-]
- B649_06400: hypothetical protein [K00640; EC 2.3.1.30]

Name of this pathway: Exopolysaccharide biosynthesis - Candidatus Sulfuricurvum sp. RIFRC-1
KEGG pathway sulr00543
Class: Metabolism > Glycan biosynthesis and metabolism
